One subsystem of KBase model GCF_000014905.1, a genome-scale metabolic model of Candidatus Solibacter usitatus Ellin6076: 3 reactions and 1 gene.
The model file names no subsystems; reactions are grouped by the subsystem or pathway that their identifiers have in BiGG, VMH, KEGG or MetaCyc, so a group may be only a fragment of its pathway.

reaction | equation | compartment | EC | gene rule | PMID
salicylate,NADH:oxygen oxidoreductase (1-hydroxylating,decarboxylating) | NADH + O2 + 2 H+ + 3-Methylsalicylate → H2O + NAD + CO2 + 3-Methylcatechol | cytosol | 1.14.13.1 | ACID_RS06885 | -
salicylate,NADH:oxygen oxidoreductase (1-hydroxylating,decarboxylating) | NADH + O2 + 2 H+ + m-Cresotic acid → H2O + NAD + CO2 + 4-Methylcatechol | cytosol | 1.14.13.1 | ACID_RS06885 | -
salicylate,NADH:oxygen oxidoreductase (1-hydroxylating,decarboxylating) | NADH + O2 + 2 H+ + 4-Hydroxymethylsalicylate → H2O + NAD + CO2 + 4-Hydroxymethylcatechol | cytosol | 1.14.13.1 | ACID_RS06885 | -

Subsystem: Naphthalene degradation